Organism: Fusarium anthophilum. Proteins placed by automatic annotation (unreviewed entries).

Sub-pathway: L-leucine from 3-methyl-2-oxobutanoate
Step 2 of 4: 3-isopropylmalate dehydratase (EC 4.2.1.33). Genes: FANTH_7762 (A0A8H4ZCM4), FANTH_9220 (A0A8H5DZ32)
  (2R,3S)-3-isopropylmalate = (2S)-2-isopropylmalate [RHEA:32287]
Step 3 of 4: 3-isopropylmalate dehydrogenase (EC 1.1.1.85). Genes: FANTH_13643 (A0A8H4YMN2), FANTH_1339 (A0A8H4ZVS6)
  (2R,3S)-3-isopropylmalate + NAD(+) = 4-methyl-2-oxopentanoate + CO2 + NADH [RHEA:32271]

Pathway: L-leucine biosynthesis (amino-acid biosynthesis) in Fusarium anthophilum.
